Tetrahydrofolate interconversion in Acidobacterium capsulatum ATCC 51196

Class: One-carbon metabolism. Proteins placed by automatic annotation (unreviewed entries).

Member: formate--tetrahydrofolate ligase (EC 6.3.4.3). Genes: fhs (ACP_0733, C1F273)
  (6S)-5,6,7,8-tetrahydrofolate + formate + ATP = (6R)-10-formyltetrahydrofolate + ADP + phosphate [RHEA:20221]
Other members. Genes: ACP_1004 (C1F3L2)
